# Vibrio harveyi N8T11

Carbohydrate-active enzymes of this genome, by CAZy family (locus or protein name [GenBank protein]).
Taxonomy ID: 669
Lineage: cellular organisms; Bacteria; Pseudomonadati; Pseudomonadota; Gammaproteobacteria; Vibrionales; Vibrionaceae; Vibrio; group; Vibrio harveyi
Glycoside Hydrolases (GH) in 67 proteins; GlycosylTransferases (GT) in 36 proteins; Polysaccharide Lyases (PL) in 5 proteins; Carbohydrate Esterases (CE) in 3 proteins; Auxiliary Activitys (AA) in 2 proteins; Carbohydrate-Binding Modules (CBM) in 23 proteins

GH1 (2): AAIA71_27150 [XAL33363.1]; AAIA71_25170 [XAL33002.1]
GH2 (2): AAIA71_28195 [XAL33560.1]; AAIA71_04250 (EbgA) [XAL31566.1]
GH3 (1): AAIA71_15325 (NagZ) [XAL30320.1]
GH4 (2): AAIA71_02640 [XAL31291.1]; AAIA71_04995 [XAL31705.1]
GH9 (1): AAIA71_03820 [XAL31485.1]
GH13 (9): AAIA71_24490 [XAL32873.1]; AAIA71_26525 [XAL33256.1]; AAIA71_24680 [XAL32909.1]; AAIA71_20995 (AmyS) [XAL34162.1]; AAIA71_26285 [XAL33212.1]; AAIA71_00035 [XAL30835.1]; AAIA71_14195 (TreC) [XAL30113.1]; AAIA71_22845 [XAL34509.1]; AAIA71_26290 [XAL33213.1]
GH18 (1): AAIA71_22440 [XAL34431.1]
GH18+CBM5 (1): AAIA71_25220 [XAL33012.1]
GH18+CBM73 (1): AAIA71_21105 [XAL34180.1]
GH19 (1): AAIA71_27185 [XAL33370.1]
GH19+CBM5 (1): AAIA71_14790 [XAL30223.1]
GH20 (3): AAIA71_22950 [XAL34528.1]; AAIA71_03810 [XAL31483.1]; AAIA71_13880 [XAL30071.1]
GH23 (7): AAIA71_15270 [XAL30310.1]; AAIA71_04315 (MltC) [XAL31578.1]; AAIA71_15295 (SltY) [XAL32579.1]; AAIA71_02775 (MltC) [XAL31298.1]; AAIA71_14440 (MltF) [XAL30160.1]; AAIA71_18370 [XAL33655.1]; AAIA71_27540 [XAL34609.1]
GH23+CBM50+CBM50+CBM50 (1): AAIA71_04815 [XAL31673.1]
GH32 (1): AAIA71_12030 [XAL29725.1]
GH36 (3): AAIA71_11135 [XAL29553.1]; AAIA71_10825 [XAL29493.1]; AAIA71_04260 [XAL31568.1]
GH38 (1): AAIA71_22710 (MngB) [XAL34482.1]
GH63 (1): AAIA71_24975 (YgjK) [XAL32965.1]
GH73 (1): AAIA71_13750 (FlgJ) [XAL30047.1]
GH77 (1): AAIA71_24695 (MalQ) [XAL32912.1]
GH88 (1): AAIA71_26040 [XAL33165.1]
GH92 (5): AAIA71_24170 [XAL32812.1]; AAIA71_24175 [XAL32813.1]; AAIA71_24165 [XAL32811.1]; AAIA71_24160 [XAL32810.1]; AAIA71_24155 [XAL32809.1]
GH94 (1): AAIA71_03805 [XAL31482.1]
GH102 (1): AAIA71_04430 (MltA) [XAL31600.1]
GH103 (1): AAIA71_13320 [XAL29965.1]
GH133 (1): AAIA71_26275 [XAL33210.1]
GHnc (9): AAIA71_06035 [XAL31903.1]; AAIA71_29470 [XAL34838.1]; AAIA71_09585 [XAL29258.1]; AAIA71_29090 [XAL34772.1]; AAIA71_03570 [XAL32513.1]; AAIA71_21715 [XAL34295.1]; AAIA71_13170 [XAL29938.1]; AAIA71_14150 [XAL30104.1]; AAIA71_06380 (MltG) [XAL31967.1]
GT1 (1): AAIA71_16110 [XAL30471.1]
GT2 (11): AAIA71_13235 [XAL29949.1]; AAIA71_16890 [XAL30614.1]; AAIA71_16750 [XAL30590.1]; AAIA71_09885 [XAL29315.1]; AAIA71_06740 [XAL32034.1]; AAIA71_10875 [XAL29503.1]; AAIA71_14635 [XAL30195.1]; AAIA71_16975 [XAL30631.1]; AAIA71_16835 [XAL30603.1]; AAIA71_16895 [XAL30615.1]; AAIA71_18085 [XAL33599.1]
GT4 (7): AAIA71_09850 [XAL29308.1]; AAIA71_18280 [XAL33637.1]; AAIA71_09880 [XAL29314.1]; AAIA71_09845 [XAL29307.1]; AAIA71_18265 [XAL33634.1]; AAIA71_16745 [XAL30589.1]; AAIA71_09855 [XAL29309.1]
GT5 (1): AAIA71_12500 (GlgA) [XAL29815.1]
GT9 (2): AAIA71_16825 (WaaF) [XAL30601.1]; AAIA71_16885 [XAL30613.1]
GT19 (1): AAIA71_04770 (LpxB) [XAL31664.1]
GT25 (1): AAIA71_16820 [XAL30600.1]
GT26 (1): AAIA71_16705 [XAL30584.1]
GT28 (1): AAIA71_15730 (MurG) [XAL30398.1]
GT30 (1): AAIA71_16830 (WaaA) [XAL30602.1]
GT35 (1): AAIA71_24700 [XAL32913.1]
GT51 (3): AAIA71_24685 (MtgA) [XAL32910.1]; AAIA71_03755 (MrcB) [XAL31472.1]; AAIA71_01830 [XAL31140.1]
GT119 (3): AAIA71_25725 (RodA) [XAL33104.1]; AAIA71_14145 (RodA) [XAL30103.1]; AAIA71_15735 (FtsW) [XAL30399.1]
GT121 (1): AAIA71_09865 [XAL29311.1]
GTnc (1): AAIA71_09870 [XAL29312.1]
PL6 (1): AAIA71_11875 [XAL29697.1]
PL17 (2): AAIA71_11820 [XAL29687.1]; AAIA71_11815 [XAL29686.1]
PL29 (1): AAIA71_26025 [XAL33162.1]
PL38 (1): AAIA71_11865 [XAL29695.1]
CE9 (2): AAIA71_25300 (NagA) [XAL33025.1]; AAIA71_13545 (NagA) [XAL30007.1]
CE11 (1): AAIA71_15705 (LpxC) [XAL30393.1]
AA10+CBM5 (2): AAIA71_25065 [XAL34585.1]; AAIA71_08690 [XAL32547.1]
CBM5 (1): AAIA71_23505 [XAL32686.1]
CBM5+CBM73 (1): AAIA71_09955 [XAL29329.1]
CBM5+CBM73+GH18 (1): AAIA71_04575 [XAL31627.1]
CBM5+GH18+CBM5 (1): AAIA71_20195 [XAL34012.1]
CBM34+GH13 (1): AAIA71_06240 (MalZ) [XAL31941.1]
CBM41+CBM48+GH13 (1): AAIA71_24860 (PulA) [XAL32942.1]
CBM48+GH13 (2): AAIA71_24690 (GlgB) [XAL32911.1]; AAIA71_26505 (GlgX) [XAL33254.1]
CBM50 (3): AAIA71_17805 [XAL30780.1]; AAIA71_03250 [XAL31390.1]; AAIA71_21460 [XAL34246.1]
CBM50+CBM50+CBM50 (1): AAIA71_01230 [XAL31023.1]
CBM69 (1): AAIA71_26520 [XAL34596.1]
CBM73+GH18 (1): AAIA71_21450 [XAL34244.1]